Complex: Predicted complex DCST1-KCNG1
Organism: Homo sapiens
Complex Portal accession: CPX-12083

Components:
- DCST1 (E3 ubiquitin-protein ligase DCST1, UniProt Q5T197)
- KCNG1 (Voltage-gated potassium channel regulatory subunit KCNG1, UniProt Q9UIX4)

hu.MAP: huMAP3_14800.1
Evidence: machine learning method evidence used in automatic assertion (ECO:0008004)